Pathway: Galactose metabolism - Caenorhabditis remanei (nematode)
KEGG pathway crq00052
Organism: Caenorhabditis remanei (nematode) (Eukaryotes > Animals > other Ecdysozoa > Nematodes)
Genes are placed on KEGG's reference pathway by orthology. The organism may not use every step.
Class: Metabolism > Carbohydrate metabolism

Galactose degradation, Leloir pathway, galactose => alpha-D-glucose-1P (module M00632, partly present):
Step 1: D-Galactose <=> alpha-D-Galactose (R10619, EC 5.1.3.3). Catalysed by aldose 1-epimerase: GCK72_020898.
Step 2: alpha-D-Galactose => alpha-D-Galactose 1-phosphate. Reaction R01092. No gene is listed for this step.
Step 3: alpha-D-Galactose 1-phosphate + UDP-glucose <=> UDP-alpha-D-galactose + D-Glucose 1-phosphate. UDP-glucose + alpha-D-Galactose 1-phosphate <=> D-Glucose 1-phosphate + UDP-alpha-D-galactose (R00955, EC 2.7.7.12). Catalysed by UDPglucose--hexose-1-phosphate uridylyltransferase: GCK72_008825.
Step 4: UDP-alpha-D-galactose <=> UDP-glucose. UDP-glucose <=> UDP-alpha-D-galactose (R00291, EC 5.1.3.2). Catalysed by UDP-glucose 4-epimerase: GCK72_003428.

Further reactions:
* D-Galactose <=> Galactitol. D-Galactose + NADH + H+ <=> Galactitol + NAD+ (R01093, EC 1.1.1.21). Catalysed by aldehyde reductase: GCK72_005759.
* D-Tagatose 6-phosphate <=> D-Tagatose 1,6-bisphosphate. D-Tagatose 6-phosphate + ATP <=> D-Tagatose 1,6-bisphosphate + ADP (R03236, EC 2.7.1.11). Catalysed by 6-phosphofructokinase 1: GCK72_017305, GCK72_023844.
* D-Tagatose 6-phosphate <=> D-Tagatose 1,6-bisphosphate. CTP + D-Tagatose 6-phosphate <=> CDP + D-Tagatose 1,6-bisphosphate (R03237, EC 2.7.1.11). Catalysed by 6-phosphofructokinase 1: GCK72_017305, GCK72_023844.
* D-Tagatose 6-phosphate <=> D-Tagatose 1,6-bisphosphate. UTP + D-Tagatose 6-phosphate <=> UDP + D-Tagatose 1,6-bisphosphate (R03238, EC 2.7.1.11). Catalysed by 6-phosphofructokinase 1: GCK72_017305, GCK72_023844.
* D-Tagatose 6-phosphate <=> D-Tagatose 1,6-bisphosphate. ITP + D-Tagatose 6-phosphate <=> IDP + D-Tagatose 1,6-bisphosphate (R03239, EC 2.7.1.11). Catalysed by 6-phosphofructokinase 1: GCK72_017305, GCK72_023844.
* D-Galactose <=> Galactitol. D-Galactose + NADPH + H+ <=> Galactitol + NADP+ (R01095, EC 1.1.1.21). Catalysed by aldehyde reductase: GCK72_005759.
* Lactose => alpha-D-Glucose + D-Galactose. Lactose + H2O <=> alpha-D-Glucose + D-Galactose (R01678, EC 3.2.1.23). Catalysed by beta-galactosidase: GCK72_016664.
* alpha-D-Glucose <=> alpha-D-Glucose 6-phosphate. ATP + alpha-D-Glucose <=> ADP + alpha-D-Glucose 6-phosphate (R01786, EC 2.7.1.1). Catalysed by hexokinase: GCK72_001404.
* Sucrose => D-Glucose + D-Fructose. Sucrose + H2O <=> D-Fructose + D-Glucose (R00801, EC 3.2.1.20). Catalysed by alpha-glucosidase: GCK72_015130.
* D-Glucose 1-phosphate <=> UDP-glucose. UTP + D-Glucose 1-phosphate <=> Diphosphate + UDP-glucose (R00289, EC 2.7.7.9). Catalysed by UTP--glucose-1-phosphate uridylyltransferase: GCK72_010361.
* D-Glucose 1-phosphate <=> alpha-D-Glucose 6-phosphate (R00959, EC 5.4.2.2). Catalysed by phosphoglucomutase: GCK72_005898; phosphoglucomutase / phosphopentomutase: GCK72_008785.
